Path2Models BMID000000141679: Lysine degradation
Organism: Rickettsia massiliae (strain Mtu5)
2 reactions and 2 genes.
The model assigns no subsystems; reactions are grouped by the KEGG pathway of their KEGG reaction, so a group may be only a fragment of its pathway. Arrows are two-way because the pipeline did not curate directions.

1. 2-Oxoadipate:lipoamde 2-oxidoreductase(decarboxylating and acceptor-succinylating), EC 1.2.4.2
   2 H(+) + 2-oxoadipate(2-) + Enzyme N6-(lipoyl)lysine <=> CO(2) + [Dihydrolipoyllysine-residue succinyltransferase] S-glutaryldihydrolipoyllysine  (intracellular)
   Genes: RMA_0239

2. Glutaryl-CoA:dihydrolipoamide S-succinyltransferase, EC 2.3.1.61
   dihydrolipoylprotein + glutaryl-CoA(5-) <=> CoA + [Dihydrolipoyllysine-residue succinyltransferase] S-glutaryldihydrolipoyllysine  (intracellular)
   Genes: RMA_0238